Leukotriene B4 biosynthesis in Columba livia

Class: Lipid metabolism. Proteins placed by automatic annotation (unreviewed entries).

Member: leukotriene-A4 hydrolase (EC 3.3.2.6). Genes: LTA4H (A306_00011741, A0A2I0LUI9)
  leukotriene A4 + H2O = leukotriene B4 [RHEA:22324]
